# Os12g0578400
Organism: Oryza sativa Japonica Group

Receptors in cell-cell communication lists:
Os02g0740700: listed by PlantPhoneDB; from orthologs
Os10g0557900: listed by PlantPhoneDB; from orthologs
Q67VB1: listed by PlantPhoneDB; from orthologs